Bisphenol degradation in Anoxybacillus flavithermus (strain DSM 21510 / WK1)
Subsystem of Path2Models BMID000000141714, a genome-scale metabolic model of Anoxybacillus flavithermus (strain DSM 21510 / WK1). It holds 1 reaction and 1 gene.
The model assigns no subsystems; reactions are grouped by the KEGG pathway of their KEGG reaction, so a group may be only a fragment of its pathway. Arrows are two-way because the pipeline did not curate directions.

1. R06891 (MNXR16972_i), EC 1.1.1.-
   H(+) + NADH(2-) + 4'-hydroxyacetophenone <=> 4-(1-hydroxyethyl)phenol + NAD(+)  (intracellular)
   Genes: AFLV_RS12440
   KEGG R06891